Thiamine biosynthesis in Liquorilactobacillus mali LM596

Genome GCF_009184705.1 (Bacilli); 3 of 11 orthologous groups present.

- ThiD, Hydroxymethylpyrimidine/phosphomethylpyrimidine kinase (COG0351; EC 2.7.1.49;EC 2.7.4.7): LM596_RS05630 (WP_010077770.1, 269 aa)
- ThiI, Adenylyl- and sulfurtransferase ThiI (COG0301; EC 2.8.1.4): LM596_RS04895 (WP_003687052.1, 405 aa)
- ThiN, Thiamine pyrophosphokinase (COG1564; EC 2.7.6.2): LM596_RS07800 (WP_003690661.1, 215 aa)
Not found in this genome: ThiC (COG0422), ThiS (COG2104), ThiE (COG0352), ThiG (COG2022), ThiH (COG1060), ThiL (COG0611), ThiM (COG2145), ThiR (COG1992)
